Tartrate degradation in Paramagnetospirillum magneticum AMB-1

Class: Carbohydrate acid metabolism. Proteins placed by automatic annotation (unreviewed entries).

Sub-pathway: 2-hydroxy-3-oxosuccinate from L-tartrate
Step 1 of 1: D-malate dehydrogenase (decarboxylating) (EC 1.1.1.83); tartrate dehydrogenase (EC 1.1.1.93); tartrate decarboxylase (EC 4.1.1.73). Genes: amb3176 (Q2W2E5)
  (R)-malate + NAD(+) = pyruvate + CO2 + NADH [RHEA:18365]
  (2R,3R)-tartrate + NAD(+) = 2-hydroxy-3-oxosuccinate + NADH + H(+) [RHEA:15209]
  (2R,3R)-tartrate + H(+) = (R)-glycerate + CO2 [RHEA:13317]
  tartrate + NAD(+) = 2-hydroxy-3-oxosuccinate + NADH + H(+) [RHEA:18853]
  (2R,3S)-tartrate + NAD(+) = 2-hydroxy-3-oxosuccinate + NADH + H(+) [RHEA:16457]
